One carbon pool by folate - Osmia bicornis bicornis (red mason bee)
KEGG pathway obb00670
Organism: Osmia bicornis bicornis (red mason bee) (Eukaryotes > Animals > Insects > Hymenoptera)
Genes are placed on KEGG's reference pathway by orthology. The organism may not use every step.
Class: Metabolism > Metabolism of cofactors and vitamins

## C1-unit interconversion, eukaryotes (module M00141, complete in this genome)
(1) Tetrahydrofolate <=> 5,10-Methylenetetrahydrofolate. 5,10-Methylenetetrahydrofolate + Glycine + H2O <=> Tetrahydrofolate + L-Serine (R00945, EC 2.1.2.1). Catalysed by glycine hydroxymethyltransferase: Shmt (114882150).
(2) 5,10-Methylenetetrahydrofolate <=> 5,10-Methenyltetrahydrofolate. 5,10-Methylenetetrahydrofolate + NADP+ <=> 5,10-Methenyltetrahydrofolate + NADPH (R01220, EC 1.5.1.5). Catalysed by methylenetetrahydrofolate dehydrogenase (NADP+) / methenyltetrahydrofolate cyclohydrolase / formyltetrahydrofolate synthetase: pug (114882865). Alternatively: 5,10-Methylenetetrahydrofolate + NAD+ <=> 5,10-Methenyltetrahydrofolate + NADH (R01218, EC 1.5.1.15). Catalysed by methylenetetrahydrofolate dehydrogenase(NAD+) / 5,10-methenyltetrahydrofolate cyclohydrolase: Nmdmc (114875924).
(3) 5,10-Methenyltetrahydrofolate <=> 10-Formyltetrahydrofolate. 5,10-Methenyltetrahydrofolate + H2O <=> 10-Formyltetrahydrofolate + H+ (R01655, EC 3.5.4.9). Catalysed by methylenetetrahydrofolate dehydrogenase (NADP+) / methenyltetrahydrofolate cyclohydrolase / formyltetrahydrofolate synthetase: pug; methylenetetrahydrofolate dehydrogenase(NAD+) / 5,10-methenyltetrahydrofolate cyclohydrolase: Nmdmc.
(4) 10-Formyltetrahydrofolate <=> Tetrahydrofolate. Tetrahydrofolate + Formate + ATP <=> ADP + Orthophosphate + 10-Formyltetrahydrofolate (R00943, EC 6.3.4.3). Catalysed by methylenetetrahydrofolate dehydrogenase (NADP+) / methenyltetrahydrofolate cyclohydrolase / formyltetrahydrofolate synthetase: pug.

## Methionine degradation (module M00035, complete in this genome)
(1) L-Methionine => S-Adenosyl-L-methionine. Orthophosphate + Diphosphate + S-Adenosyl-L-methionine <=> ATP + L-Methionine + H2O (R00177, EC 2.5.1.6). Catalysed by S-adenosylmethionine synthetase: Sam-S (114879065).
(2) S-Adenosyl-L-methionine => S-Adenosyl-L-homocysteine. S-Adenosyl-L-methionine + DNA cytosine <=> S-Adenosyl-L-homocysteine + 5-Methylcytosine in DNA (R04858, EC 2.1.1.37). Catalysed by DNA (cytosine-5)-methyltransferase 1: 114874687, Dnmt1a (114875257).
(3) S-Adenosyl-L-homocysteine => L-Homocysteine. S-Adenosyl-L-homocysteine + H2O <=> Adenosine + L-Homocysteine (R00192, EC 3.13.2.1). Catalysed by adenosylhomocysteinase: 114871776, Ahcy (114881396).
(4) L-Serine + L-Homocysteine => L-Cystathionine. L-Serine + L-Homocysteine <=> L-Cystathionine + H2O (R01290, EC 4.2.1.22). Catalysed by cystathionine beta-synthase: Cbs (114877262).

## Further reactions
Sarcosine => Glycine. Sarcosine + Tetrahydrofolate + Electron-transferring flavoprotein <=> Glycine + 5,10-Methylenetetrahydrofolate + Reduced electron-transferring flavoprotein (R00611, EC 1.5.8.3). Catalysed by sarcosine dehydrogenase: 114879267.
L-Cystathionine => L-Cysteine. L-Cystathionine + H2O <=> L-Cysteine + Ammonia + 2-Oxobutanoate (R01001, EC 4.4.1.1). Catalysed by cystathionine gamma-lyase: Cth (114875504).
Betaine aldehyde => Betaine. Betaine aldehyde + NAD+ + H2O <=> Betaine + NADH + 2 H+ (R02565, EC 1.2.1.8). Catalysed by aldehyde dehydrogenase family 7 member A1: Aldh7A1 (114876201).
Betaine aldehyde => Betaine. Betaine aldehyde + NADP+ + H2O <=> Betaine + NADPH + 2 H+ (R02566, EC 1.2.1.8). Catalysed by aldehyde dehydrogenase family 7 member A1: Aldh7A1.
Tetrahydrofolate <=> 5,10-Methylenetetrahydrofolate. [Protein]-S8-aminomethyldihydrolipoyllysine + Tetrahydrofolate <=> Dihydrolipoylprotein + 5,10-Methylenetetrahydrofolate + Ammonia (R04125, EC 2.1.2.10). Catalysed by glycine cleavage system T protein (aminomethyltransferase): 114880011.
5,10-Methylenetetrahydrofolate <=> Dihydrofolate. dUMP + 5,10-Methylenetetrahydrofolate <=> Dihydrofolate + dTMP (R02101, EC 2.1.1.45). Catalysed by thymidylate synthase: Ts (114880079).
Dihydrofolate <=> Tetrahydrofolate. Tetrahydrofolate + NAD+ <=> Dihydrofolate + NADH + H+ (R00936, EC 1.5.1.3). Catalysed by dihydrofolate reductase: Dhfr (114880706).
Dihydrofolate <=> Tetrahydrofolate. Tetrahydrofolate + NADP+ <=> Dihydrofolate + NADPH + H+ (R00939, EC 1.5.1.3). Catalysed by dihydrofolate reductase: Dhfr.
5,10-Methenyltetrahydrofolate => Folinic acid. Folinic acid <=> 5,10-Methenyltetrahydrofolate + H2O (R02300, EC 2.1.2.10). Catalysed by glycine cleavage system T protein (aminomethyltransferase): 114880011.
Folinic acid => 5,10-Methenyltetrahydrofolate. ATP + Folinic acid + H+ <=> ADP + Orthophosphate + 5,10-Methenyltetrahydrofolate (R02301, EC 6.3.3.2). Catalysed by 5-formyltetrahydrofolate cyclo-ligase: Mthfs (114878848).
5,10-Methenyltetrahydrofolate => Tetrahydrofolate. 5'-Phosphoribosylglycinamide + 5,10-Methenyltetrahydrofolate + H2O <=> 5'-Phosphoribosyl-N-formylglycinamide + Tetrahydrofolate (R04326, EC 2.1.2.2). Catalysed by phosphoribosylamine--glycine ligase / phosphoribosylglycinamide formyltransferase / phosphoribosylformylglycinamidine cyclo-ligase: Gart (114871746).
10-Formyltetrahydrofolate => Tetrahydrofolate. 10-Formyltetrahydrofolate + NADP+ + H2O <=> Tetrahydrofolate + CO2 + NADPH + H+ (R00941, EC 1.5.1.6). Catalysed by formyltetrahydrofolate dehydrogenase: 114872183.
10-Formyltetrahydrofolate <=> Tetrahydrofolate. 10-Formyltetrahydrofolate + 5'-Phosphoribosylglycinamide <=> Tetrahydrofolate + 5'-Phosphoribosyl-N-formylglycinamide (R04325, EC 2.1.2.2). Catalysed by phosphoribosylamine--glycine ligase / phosphoribosylglycinamide formyltransferase / phosphoribosylformylglycinamidine cyclo-ligase: Gart.
10-Formyltetrahydrofolate <=> Tetrahydrofolate. 10-Formyltetrahydrofolate + 1-(5'-Phosphoribosyl)-5-amino-4-imidazolecarboxamide <=> Tetrahydrofolate + 1-(5'-Phosphoribosyl)-5-formamido-4-imidazolecarboxamide (R04560, EC 2.1.2.3). Catalysed by phosphoribosylaminoimidazolecarboxamide formyltransferase / IMP cyclohydrolase: 114878386.
Glycine + S-Adenosyl-L-methionine => Sarcosine + S-Adenosyl-L-homocysteine. S-Adenosyl-L-methionine + Glycine <=> S-Adenosyl-L-homocysteine + Sarcosine (R00367, EC 2.1.1.20). Catalysed by glycine N-methyltransferase: Gnmt (114880987).
L-Homocysteine => L-Methionine. S-Methyl-L-methionine + L-Homocysteine <=> 2 L-Methionine (R11063, EC 2.1.1.10). Catalysed by homocysteine S-methyltransferase: 114880998, 114881000.
Folate => Tetrahydrofolate. Tetrahydrofolate + 2 NAD+ <=> Folate + 2 NADH + 2 H+ (R00937, EC 1.5.1.3). Catalysed by dihydrofolate reductase: Dhfr.
Folate => Tetrahydrofolate. Tetrahydrofolate + 2 NADP+ <=> Folate + 2 NADPH + 2 H+ (R00940, EC 1.5.1.3). Catalysed by dihydrofolate reductase: Dhfr.
Folate <=> Dihydrofolate. Dihydrofolate + NAD+ <=> Folate + NADH + H+ (R02235, EC 1.5.1.3). Catalysed by dihydrofolate reductase: Dhfr.
Folate <=> Dihydrofolate. Dihydrofolate + NADP+ <=> Folate + NADPH + H+ (R02236, EC 1.5.1.3). Catalysed by dihydrofolate reductase: Dhfr.

## Other genes on the map
114879142: glycine dehydrogenase (decarboxylating), mitochondrial [K00281; EC 1.4.4.2]
114879695: dihydrolipoyl dehydrogenase, mitochondrial [K00382; EC 1.8.1.4]
ppl (114878653): glycine cleavage system H protein, mitochondrial [K02437]

## Modules complete in this genome
Methionine degradation (M00035)
C1-unit interconversion, eukaryotes (M00141)
Cysteine biosynthesis, homocysteine + serine => cysteine (M00338)
Glycine cleavage system (M00621)
